A KEGG organism pathway
Organism: Stieleria bergensis SV_7m_r (Prokaryotes > Bacteria > Planctomycetota > Pirellulales)
Derived from the reference map by orthology, which does not show that the pathway is active here.
Only part of this genome's gene assignments is listed here.

## Reactions
* L-Glutamyl-tRNA(Glu) => (S)-4-Amino-5-oxopentanoate. L-Glutamyl-tRNA(Glu) + NADPH + H+ <=> (S)-4-Amino-5-oxopentanoate + tRNA(Glu) + NADP+ (R04109, EC 1.2.1.70). Catalysed by glutamyl-tRNA reductase: hemA (SV7mr_53490).

This pathway is Porphyrin metabolism - Stieleria bergensis SV_7m_r.
KEGG pathway sber00860
Class: Metabolism > Metabolism of cofactors and vitamins

Porphyrins are a group of chemical compounds with the backbone ring structure consisting of four linked pyrrole units. Metal complexes of porphyrins, as well as those of corrinoids with the one-carbon shorter ring structure, play important biological roles. They include iron-containing heme, magnesium-containing chlorophyll, nickel-containing coenzyme F430 and cobalt-containing cobamide (such as vitamin B12 coenzyme) as shown in this map.
